L-phenylalanine biosynthesis in Hyphomicrobium denitrificans ATCC 51888

Class: Amino-acid biosynthesis. Proteins placed by automatic annotation (unreviewed entries).

Sub-pathway: phenylpyruvate from prephenate
Step 1 of 1: prephenate dehydratase (EC 4.2.1.51). Genes: Hden_2731 (D8JTX9)
  prephenate + H(+) = 3-phenylpyruvate + CO2 + H2O [RHEA:21648]
